A KEGG organism pathway
Organism: Halobacillus mangrovi (Prokaryotes > Bacteria > Bacilli > Halobacillus)
Genes are placed on KEGG's reference pathway by orthology. The organism may not use every step.

[Reaction sequence 1 (genes listed for only part of it)]
Step 1: L-Leucine <=> 4-Methyl-2-oxopentanoate. L-Leucine + 2-Oxoglutarate <=> 4-Methyl-2-oxopentanoate + L-Glutamate (R01090, EC 2.6.1.42). Catalysed by branched-chain amino acid aminotransferase: HM131_01745, HM131_14485.
Step 2: 4-Methyl-2-oxopentanoate + Enzyme N6-(lipoyl)lysine => [Dihydrolipoyllysine-residue (2-methylpropanoyl)transferase] S-(3-methylbutanoyl)dihydrolipoyllysine. 4-Methyl-2-oxopentanoate + Thiamin diphosphate <=> 3-Methyl-1-hydroxybutyl-ThPP + CO2 (R07601, EC 1.2.4.4). Catalysed by 2-oxoisovalerate dehydrogenase E1 component subunit alpha: HM131_09840, HM131_18440; 2-oxoisovalerate dehydrogenase E1 component subunit beta: HM131_09845, HM131_18435. Then: 3-Methyl-1-hydroxybutyl-ThPP + Enzyme N6-(lipoyl)lysine <=> [Dihydrolipoyllysine-residue (2-methylpropanoyl)transferase] S-(3-methylbutanoyl)dihydrolipoyllysine + Thiamin diphosphate (R07602, EC 1.2.4.4). Catalysed by 2-oxoisovalerate dehydrogenase E1 component subunit alpha: HM131_09840, HM131_18440; 2-oxoisovalerate dehydrogenase E1 component subunit beta: HM131_09845, HM131_18435.
Step 3: [Dihydrolipoyllysine-residue (2-methylpropanoyl)transferase] S-(3-methylbutanoyl)dihydrolipoyllysine => 3-Methylbutanoyl-CoA + Enzyme N6-(dihydrolipoyl)lysine. 3-Methylbutanoyl-CoA + Enzyme N6-(dihydrolipoyl)lysine <=> CoA + [Dihydrolipoyllysine-residue (2-methylpropanoyl)transferase] S-(3-methylbutanoyl)dihydrolipoyllysine (R04097, EC 2.3.1.168). Catalysed by 2-oxoisovalerate dehydrogenase E2 component (dihydrolipoyl transacylase): HM131_09850, HM131_18430.
Step 4: Enzyme N6-(dihydrolipoyl)lysine => Enzyme N6-(lipoyl)lysine. Enzyme N6-(dihydrolipoyl)lysine + NAD+ <=> Enzyme N6-(lipoyl)lysine + NADH + H+ (R07618, EC 1.8.1.4). Catalysed by dihydrolipoyl dehydrogenase: HM131_09835, HM131_12600.
Step 5: From the product of step 3: 3-Methylbutanoyl-CoA => 3-Methylcrotonyl-CoA. 3-Methylbutanoyl-CoA + FAD <=> 3-Methylcrotonyl-CoA + FADH2 (R04095, EC 1.3.8.7). Catalysed by acyl-CoA dehydrogenase: HM131_02745, HM131_06280, HM131_06300, HM131_16960.
Step 6: 3-Methylcrotonyl-CoA => 3-Methylglutaconyl-CoA. Reaction R04138. No gene is listed for this step.
Step 7: 3-Methylglutaconyl-CoA <=> (S)-3-Hydroxy-3-methylglutaryl-CoA. Reaction R02085. No gene is listed for this step.
Step 8: (S)-3-Hydroxy-3-methylglutaryl-CoA => Acetoacetate. (S)-3-Hydroxy-3-methylglutaryl-CoA <=> Acetyl-CoA + Acetoacetate (R01360, EC 4.1.3.4). Catalysed by hydroxymethylglutaryl-CoA lyase: HM131_01630, HM131_11160.

[Reaction sequence 2]
Step 1: Propanoyl-CoA => (S)-Methylmalonyl-CoA. ATP + Propanoyl-CoA + HCO3- <=> ADP + Orthophosphate + (S)-Methylmalonyl-CoA (R01859, EC 6.4.1.3). Catalysed by propionyl-CoA carboxylase beta subunit: HM131_09885.
Step 2: (S)-Methylmalonyl-CoA <=> (R)-Methylmalonyl-CoA. (R)-Methylmalonyl-CoA <=> (S)-Methylmalonyl-CoA (R02765, EC 5.1.99.1). Catalysed by methylmalonyl-CoA/ethylmalonyl-CoA epimerase: HM131_20365.
Step 3: (R)-Methylmalonyl-CoA <=> Succinyl-CoA (R00833, EC 5.4.99.2). Catalysed by methylmalonyl-CoA mutase, N-terminal domain: HM131_09875; methylmalonyl-CoA mutase, C-terminal domain: HM131_09880.

[Further reactions]
  L-Leucine <=> 4-Methyl-2-oxopentanoate. L-Leucine + H2O + NAD+ <=> 4-Methyl-2-oxopentanoate + Ammonia + NADH + H+ (R01088, EC 1.4.1.9). Catalysed by leucine dehydrogenase: HM131_09825.
  3-Methyl-2-oxobutanoic acid + Thiamin diphosphate => 2-Methyl-1-hydroxypropyl-ThPP. 3-Methyl-2-oxobutanoic acid + Thiamin diphosphate <=> 2-Methyl-1-hydroxypropyl-ThPP + CO2 (R07599, EC 1.2.4.4). Catalysed by 2-oxoisovalerate dehydrogenase E1 component subunit alpha: HM131_09840, HM131_18440; 2-oxoisovalerate dehydrogenase E1 component subunit beta: HM131_09845, HM131_18435.
  2-Methyl-1-hydroxypropyl-ThPP + Enzyme N6-(lipoyl)lysine <=> [Dihydrolipoyllysine-residue (2-methylpropanoyl)transferase] S-(2-methylpropanoyl)dihydrolipoyllysine + Thiamin diphosphate (R07600, EC 1.2.4.4). Catalysed by 2-oxoisovalerate dehydrogenase E1 component subunit alpha: HM131_09840, HM131_18440; 2-oxoisovalerate dehydrogenase E1 component subunit beta: HM131_09845, HM131_18435.
  (S)-3-Methyl-2-oxopentanoic acid + Thiamin diphosphate => 2-Methyl-1-hydroxybutyl-ThPP. (S)-3-Methyl-2-oxopentanoic acid + Thiamin diphosphate <=> 2-Methyl-1-hydroxybutyl-ThPP + CO2 (R07603, EC 1.2.4.4). Catalysed by 2-oxoisovalerate dehydrogenase E1 component subunit alpha: HM131_09840, HM131_18440; 2-oxoisovalerate dehydrogenase E1 component subunit beta: HM131_09845, HM131_18435.
  Enzyme N6-(lipoyl)lysine + 2-Methyl-1-hydroxybutyl-ThPP => [Dihydrolipoyllysine-residue (2-methylpropanoyl)transferase] S-(2-methylbutanoyl)dihydrolipoyllysine + Thiamin diphosphate. 2-Methyl-1-hydroxybutyl-ThPP + Enzyme N6-(lipoyl)lysine <=> [Dihydrolipoyllysine-residue (2-methylpropanoyl)transferase] S-(2-methylbutanoyl)dihydrolipoyllysine + Thiamin diphosphate (R07604, EC 1.2.4.4). Catalysed by 2-oxoisovalerate dehydrogenase E1 component subunit alpha: HM131_09840, HM131_18440; 2-oxoisovalerate dehydrogenase E1 component subunit beta: HM131_09845, HM131_18435.
  [Dihydrolipoyllysine-residue (2-methylpropanoyl)transferase] S-(2-methylbutanoyl)dihydrolipoyllysine => (S)-2-Methylbutanoyl-CoA + Enzyme N6-(dihydrolipoyl)lysine. (S)-2-Methylbutanoyl-CoA + Enzyme N6-(dihydrolipoyl)lysine <=> CoA + [Dihydrolipoyllysine-residue (2-methylpropanoyl)transferase] S-(2-methylbutanoyl)dihydrolipoyllysine (R03174, EC 2.3.1.168). Catalysed by 2-oxoisovalerate dehydrogenase E2 component (dihydrolipoyl transacylase): HM131_09850, HM131_18430.
  (S)-2-Methylbutanoyl-CoA => 2-Methylbut-2-enoyl-CoA. (S)-2-Methylbutanoyl-CoA + Acceptor <=> 2-Methylbut-2-enoyl-CoA + Reduced acceptor (R03172, EC 1.3.8.1, 1.3.8.7). Catalysed by butyryl-CoA dehydrogenase: HM131_03980; acyl-CoA dehydrogenase: HM131_02745, HM131_06280, HM131_06300, HM131_16960.
  2-Methylacetoacetyl-CoA => Propanoyl-CoA + Acetyl-CoA. Propanoyl-CoA + Acetyl-CoA <=> CoA + 2-Methylacetoacetyl-CoA (R00927, EC 2.3.1.16). Catalysed by acetyl-CoA acyltransferase: HM131_02750, HM131_07315.
  Acetyl-CoA <=> Acetoacetyl-CoA. 2 Acetyl-CoA <=> CoA + Acetoacetyl-CoA (R00238, EC 2.3.1.16, 2.3.1.9). Catalysed by acetyl-CoA C-acetyltransferase: HM131_03965, HM131_06310, HM131_06375, HM131_08545, HM131_11125; acetyl-CoA acyltransferase: HM131_02750, HM131_07315.
  [Dihydrolipoyllysine-residue (2-methylpropanoyl)transferase] S-(2-methylpropanoyl)dihydrolipoyllysine => 2-Methylpropanoyl-CoA + Enzyme N6-(dihydrolipoyl)lysine. 2-Methylpropanoyl-CoA + Enzyme N6-(dihydrolipoyl)lysine <=> CoA + [Dihydrolipoyllysine-residue (2-methylpropanoyl)transferase] S-(2-methylpropanoyl)dihydrolipoyllysine (R02662, EC 2.3.1.168). Catalysed by 2-oxoisovalerate dehydrogenase E2 component (dihydrolipoyl transacylase): HM131_09850, HM131_18430.
  2-Methylpropanoyl-CoA => 2-Methylprop-2-enoyl-CoA. 2-Methylpropanoyl-CoA + Acceptor <=> 2-Methylprop-2-enoyl-CoA + Reduced acceptor (R02661, EC 1.3.8.1, 1.3.8.7). Catalysed by butyryl-CoA dehydrogenase: HM131_03980; acyl-CoA dehydrogenase: HM131_02745, HM131_06280, HM131_06300, HM131_16960.
  (S)-Methylmalonate semialdehyde => Methylmalonate. (S)-Methylmalonate semialdehyde + NAD+ + H2O <=> Methylmalonate + NADH + H+ (R03869, EC 1.2.1.3). Catalysed by aldehyde dehydrogenase (NAD+): HM131_09930, HM131_12570.
  Acetoacetate <=> Acetoacetyl-CoA. Succinyl-CoA + Acetoacetate <=> Succinate + Acetoacetyl-CoA (R00410, EC 2.8.3.5). Catalysed by 3-oxoacid CoA-transferase subunit A: HM131_01720, HM131_08525; 3-oxoacid CoA-transferase subunit B: HM131_01725.
  L-Valine <=> 3-Methyl-2-oxobutanoic acid. L-Valine + 2-Oxoglutarate <=> 3-Methyl-2-oxobutanoic acid + L-Glutamate (R01214, EC 2.6.1.42). Catalysed by branched-chain amino acid aminotransferase: HM131_01745, HM131_14485.
  L-Valine <=> 3-Methyl-2-oxobutanoic acid. L-Valine + H2O + NAD+ <=> 3-Methyl-2-oxobutanoic acid + Ammonia + NADH + H+ (R01434, EC 1.4.1.9). Catalysed by leucine dehydrogenase: HM131_09825.
  2-Methyl-3-oxopropanoate => Propanoyl-CoA. 2-Methyl-3-oxopropanoate + CoA + NAD+ <=> Propanoyl-CoA + CO2 + NADH + H+ (R00922, EC 1.2.1.27). Catalysed by malonate-semialdehyde dehydrogenase (acetylating) / methylmalonate-semialdehyde dehydrogenase: HM131_18535.
  L-Isoleucine => (S)-3-Methyl-2-oxopentanoic acid. L-Isoleucine + H2O + Oxygen <=> (S)-3-Methyl-2-oxopentanoic acid + Ammonia + Hydrogen peroxide (R02197, EC 1.4.3.2). Catalysed by L-amino-acid oxidase: HM131_05610, HM131_13795.
  L-Isoleucine <=> (S)-3-Methyl-2-oxopentanoic acid. L-Isoleucine + 2-Oxoglutarate <=> (S)-3-Methyl-2-oxopentanoic acid + L-Glutamate (R02199, EC 2.6.1.42). Catalysed by branched-chain amino acid aminotransferase: HM131_01745, HM131_14485.
  L-3-Aminoisobutanoate <=> (S)-Methylmalonate semialdehyde. L-3-Aminoisobutanoate + 2-Oxoglutarate <=> (S)-Methylmalonate semialdehyde + L-Glutamate (R04188, EC 2.6.1.22). Catalysed by 4-aminobutyrate aminotransferase / (S)-3-amino-2-methylpropionate transaminase / 5-aminovalerate transaminase: HM131_05220.

This pathway is Valine, leucine and isoleucine degradation - Halobacillus mangrovi.
KEGG pathway hmn00280
Class: Metabolism > Amino acid metabolism
